Clusters of the STRING functional association network
Organism: Ligilactobacillus acidipiscis
Each line gives the genes, then the name.

SFV39526.1, SFV39527.1, SFV39528.1, LAC1533_0154, SFV39575.1, SFV39576.1, SFV39577.1, SFV39578.1, SFV39694.1, SFV39695.1, SFV39696.1 -> Mostly uncharacterized, incl. Membrane transport protein, and Acyl transferase/acyl hydrolase/lysophospholipase
LAC1533_0154, SFV39575.1, SFV39576.1, SFV39577.1, SFV39578.1 -> Mixed, incl. GNAT domain, and Extracellular region
SFV39531.1, SFV39536.1, SFV39537.1, SFV39546.1, SFV39640.1, BQ5903_RS01240, SFV39731.1, SFV39812.1, SFV39855.1, SFV39991.1, SFV39992.1, SFV39995.1, SFV39998.1, SFV39999.1, SFV40000.1, SFV40013.1, SFV40128.1, SFV40129.1, SFV40143.1, SFV40275.1, SFV40340.1, SFV40467.1, SFV40506.1, SFV40507.1, BQ5903_RS05995, SFV40607.1, SFV40916.1, SFV40917.1, SFV40923.1, SFV40989.1, BQ5903_RS07930, SFV41034.1, SFV41035.1, SFV41039.1, SFV41191.1, SFV41238.1, SFV41412.1, SFV41436.1, SFV41438.1, SFV41439.1, SFV41440.1, SFV41441.1, SFV41463.1, SFV41464.1, SFV41465.1, SFV41466.1, SFV41467.1, SFV41468.1, BQ5903_RS11010, SFV41798.1 -> DDE transposase sub-family, and Transposition
SFV39531.1, SFV39536.1, SFV39537.1, SFV39546.1, SFV39640.1, BQ5903_RS01240, SFV39731.1, SFV39812.1, SFV39855.1, SFV39999.1, SFV40000.1, SFV40013.1, SFV40128.1, SFV40129.1, SFV40143.1, SFV40275.1, SFV40340.1, SFV40467.1, SFV40506.1, SFV40507.1, BQ5903_RS05995, SFV40607.1, SFV40916.1, SFV40917.1, SFV40923.1, SFV40989.1, BQ5903_RS07930, SFV41034.1, SFV41035.1, SFV41039.1, SFV41191.1, SFV41238.1, SFV41412.1, SFV41436.1, SFV41438.1, SFV41439.1, SFV41440.1, SFV41441.1, BQ5903_RS11010, SFV41798.1 -> DDE transposase sub-family, and Transposition
SFV39531.1, SFV39536.1, SFV39537.1, SFV39640.1, BQ5903_RS01240, SFV39731.1, SFV39812.1, SFV39855.1, SFV39999.1, SFV40000.1, SFV40013.1, SFV40128.1, SFV40129.1, SFV40143.1, SFV40275.1, SFV40340.1, SFV40467.1, SFV40506.1, SFV40507.1, BQ5903_RS05995, SFV40607.1, SFV40916.1, SFV40917.1, SFV40923.1, SFV40989.1, BQ5903_RS07930, SFV41034.1, SFV41035.1, SFV41039.1, SFV41191.1, SFV41238.1, SFV41412.1, BQ5903_RS11010, SFV41798.1 -> DDE transposase sub-family, and Transposition
SFV39531.1, SFV39536.1, SFV39537.1, SFV39640.1, BQ5903_RS01240, SFV39731.1, SFV39812.1, SFV39855.1, SFV39999.1, SFV40000.1, SFV40013.1, SFV40128.1, SFV40129.1, SFV40143.1, SFV40275.1, SFV40340.1, SFV40467.1, SFV40916.1, SFV40917.1, SFV40923.1, SFV40989.1, BQ5903_RS07930, SFV41039.1, SFV41191.1, SFV41238.1, SFV41412.1, BQ5903_RS11010, SFV41798.1 -> DDE transposase sub-family, and Transposition
SFV39531.1, SFV39536.1, SFV39537.1, SFV39640.1, BQ5903_RS01240, SFV39731.1, SFV39812.1, SFV39855.1, SFV39999.1, SFV40000.1, SFV40013.1, SFV40143.1, SFV40275.1, SFV40467.1, SFV40923.1, SFV40989.1, BQ5903_RS07930, SFV41039.1, SFV41191.1, SFV41238.1, SFV41412.1, BQ5903_RS11010, SFV41798.1 -> DDE transposase sub-family, and Transposition
SFV39531.1, SFV39536.1, SFV39537.1, SFV39640.1, BQ5903_RS01240, SFV39731.1, SFV39812.1, SFV40013.1, SFV40143.1, SFV40275.1, SFV40467.1, SFV40923.1, SFV40989.1, SFV41039.1, SFV41238.1, SFV41412.1, BQ5903_RS11010, SFV41798.1 -> DDE transposase sub-family, and Transposition
SFV39531.1, SFV39536.1, SFV39537.1, SFV39640.1, BQ5903_RS01240, SFV40143.1, SFV40275.1, SFV40989.1, SFV41039.1, SFV41238.1, SFV41412.1, BQ5903_RS11010, SFV41798.1 -> DDE transposase sub-family, and Transposition
SFV39531.1, SFV39640.1, SFV40143.1, SFV41039.1, SFV41238.1, BQ5903_RS11010 -> DDE transposase sub-family, and Transposition
SFV41436.1, SFV41438.1, SFV41439.1, SFV41440.1, SFV41441.1 -> DDE transposase retroviral integrase sub-family, and Helix-turn-helix domain of transposase family ISL3
SFV41463.1, SFV41464.1, SFV41465.1, SFV41466.1, SFV41467.1 -> Mixed, incl. Antiport, and Nuclease-related domain
SFV40313.1, SFV40314.1, SFV40850.1, SFV40851.1, SFV40852.1, SFV40853.1, SFV41077.1, BQ5903_RS08395, SFV41083.1, SFV41084.1, SFV41085.1, SFV41225.1, SFV41226.1, SFV41337.1, SFV41338.1, BQ5903_RS10280, BQ5903_RS11585, SFV41721.1, SFV41722.1, SFV41723.1 -> Mixed, incl. Regulation of growth, and Pfam phage integrase family
SFV40850.1, SFV40851.1, SFV40852.1, SFV40853.1, SFV41077.1, BQ5903_RS08395, SFV41083.1, SFV41084.1, SFV41085.1, BQ5903_RS11585, SFV41721.1, SFV41722.1, SFV41723.1 -> Mixed, incl. Toxin-antitoxin complex, and Pfam phage integrase family
SFV40850.1, SFV40851.1, SFV40852.1, SFV40853.1, BQ5903_RS11585, SFV41721.1, SFV41722.1, SFV41723.1 -> Mixed, incl. Toxin-antitoxin complex, and Pfam phage integrase family
SFV41077.1, BQ5903_RS08395, SFV41083.1, SFV41084.1, SFV41085.1 -> Mixed, incl. Regulation of growth, and Regulation of RNA biosynthetic process
SFV40313.1, SFV40314.1, SFV41225.1, SFV41226.1, BQ5903_RS10280 -> Mixed, incl. Regulation of growth, and Integrase, SAM-like, N-terminal
groES, groL, clpP, hrcA, grpE, dnaK, dnaJ, clpB, clpX, SFV41007.1, SFV41189.1, SFV41190.1 -> Chaperone, and GAF-like domain superfamily
SFV40179.1, SFV40180.1, SFV40183.1, BQ5903_RS11075, SFV41615.1, SFV41616.1, SFV41617.1 -> Mixed, incl. Glucosamine 6-phosphate N-acetyltransferase activity, and DDE transposase sub-family
SFV39478.1, SFV39479.1, SFV39632.1, SFV39685.1, SFV39686.1, SFV39818.1, SFV40054.1, SFV40292.1, SFV40293.1, SFV40500.1, SFV40503.1, SFV40504.1, SFV40741.1, SFV40743.1, SFV41142.1, SFV41207.1, SFV41208.1, SFV41344.1, SFV41345.1, SFV41372.1, SFV41408.1, SFV41409.1, SFV41410.1 -> DNA integration, and Epoxide hydrolase-like
SFV39478.1, SFV39479.1, SFV39632.1, SFV39685.1, SFV39686.1, SFV39818.1, SFV40500.1, SFV40503.1, SFV40504.1, SFV40741.1, SFV40743.1, SFV41142.1, SFV41207.1, SFV41208.1, SFV41372.1, SFV41408.1, SFV41409.1, SFV41410.1 -> DNA integration, and Epoxide hydrolase-like
SFV39478.1, SFV39479.1, SFV39632.1, SFV39685.1, SFV39686.1, SFV39818.1, SFV40500.1, SFV40503.1, SFV40504.1, SFV40741.1, SFV40743.1, SFV41207.1, SFV41208.1 -> Helix-turn-helix domain, and DNA integration
SFV39632.1, SFV39818.1, SFV40500.1, SFV40503.1, SFV40504.1, SFV41207.1, SFV41208.1 -> Mixed, incl. Helix-turn-helix domain, and Epoxide hydrolase-like
groES, groL, hrcA, grpE, dnaK, dnaJ -> Protein folding
BQ5903_RS02920, SFV40019.1, SFV40020.1, SFV40021.1, osmC_2, marR_5 -> Mixed, incl. Helix_turn_helix multiple antibiotic resistance protein, and OsmC/Ohr family
SFV39756.1, SFV39757.1, SFV39758.1, SFV39759.1, SFV39760.1, SFV39761.1, SFV39764.1 -> Mixed, incl. Cro/C1-type helix-turn-helix domain, and IrrE N-terminal-like domain
LAC1533_0373, SFV39794.1, SFV40089.1, BQ5903_RS03255, SFV40184.1, SFV40185.1, SFV41031.1, SFV41032.1, SFV41053.1, SFV41054.1 -> Reverse transcriptase (RNA-dependent DNA polymerase), and Putative transposase of IS4/5 family (DUF4096)
SFV40089.1, BQ5903_RS03255, SFV40184.1, SFV41031.1, SFV41032.1 -> Reverse transcriptase (RNA-dependent DNA polymerase)
pth, mfd, SFV40197.1, SFV40200.1, tilS, SFV40202.1, ftsH -> Mixed, incl. IMP metabolic process, and UvrB, interaction domain
purA, SFV39663.1, SFV39884.1, folD, add, BQ5903_RS02730, guaB, SFV40139.1, SFV40367.1, apt, gmk, SFV40441.1, priA, fmt, SFV40444.1, SFV40445.1, SFV40446.1, rsgA, rpe, SFV40449.1, glyA, udk, SFV40523.1, thyA, pyrE, pyrF, pyrD, carA, pyrC, BQ5903_RS06335, pyrR, fhs, asnS, folD-2, SFV40825.1, upp, guaC, gatB, gatA_1, gatC, SFV41103.1, SFV41104.1, ligA, SFV41107.1, xpt, guaA, coaA, SFV41254.1, BQ5903_RS11415, SFV41787.1, SFV41820.1 -> Mixed, incl. Ribonucleoside monophosphate metabolic process, and One carbon pool by folate
purA, SFV39663.1, SFV39884.1, folD, add, guaB, SFV40367.1, apt, gmk, glyA, udk, SFV40523.1, thyA, pyrE, pyrF, pyrD, carA, pyrC, BQ5903_RS06335, pyrR, fhs, folD-2, SFV40825.1, upp, guaC, SFV41107.1, xpt, guaA, SFV41254.1, SFV41787.1 -> Ribonucleoside monophosphate metabolic process, and Pteridine-containing compound metabolic process
purA, SFV39663.1, add, guaB, SFV40367.1, apt, gmk, udk, SFV40523.1, pyrE, pyrF, pyrD, carA, pyrC, BQ5903_RS06335, pyrR, upp, guaC, SFV41107.1, xpt, guaA, SFV41254.1 -> Ribonucleoside monophosphate metabolic process, and Ribonucleoside hydrolase-like
purA, SFV39663.1, add, guaB, SFV40367.1, apt, gmk, SFV40523.1, guaC, SFV41107.1, xpt, guaA, SFV41254.1 -> Purine nucleoside monophosphate metabolic process, and Ribonucleoside hydrolase-like
guaB, apt, gmk, guaC, xpt, guaA, SFV41254.1 -> GMP metabolic process, and Purine nucleobase metabolic process
pyrE, pyrF, pyrD, carA, pyrC -> De novo UMP biosynthetic process
SFV39884.1, folD, glyA, fhs, folD-2 -> Tetrahydrofolate interconversion
BQ5903_RS02730, SFV40139.1, SFV40441.1, priA, fmt, SFV40444.1, SFV40445.1, SFV40446.1, rsgA, rpe, SFV40449.1, asnS, gatB, gatA_1, gatC, SFV41103.1, SFV41104.1, ligA, coaA, SFV41820.1 -> Mixed, incl. glutaminyl-tRNA synthase (glutamine-hydrolyzing) activity, and Protein serine/threonine phosphatase activity
SFV40441.1, priA, fmt, SFV40444.1, SFV40445.1, SFV40446.1, rsgA, rpe, SFV40449.1, coaA -> Mixed, incl. Coenzyme A biosynthetic process, and Thiamine metabolism
priA, fmt, SFV40444.1, SFV40445.1, SFV40446.1 -> Mixed, incl. NusB family, and PASTA domain
BQ5903_RS02730, asnS, gatB, gatA_1, gatC -> glutaminyl-tRNA synthase (glutamine-hydrolyzing) activity
